MapMan bin: Protein homeostasis > ubiquitin-proteasome system > 26S proteasome > 20S core particle > beta-type components > component beta type-1
Species: Setaria italica
Database: MapMan bin assignment (PLAZA 5.0)
Identifier: 19.2.5.1.2.1
Parent bin: Protein homeostasis > ubiquitin-proteasome system > 26S proteasome > 20S core particle > beta-type components

Genes assigned to this bin (2):
- Seita.4G028500
- Seita.9G066900
